Organism: Ananas comosus
Source: PineappleCyc enzyme list, placed on PMN pathways by enzyme name (computationally predicted pathway/genome database)

Steps:
1. an acyl-CoA + sn-glycerol 3-phosphate => a 2-lysophosphatidate + coenzyme A (EC 2.3.1.15)
   enzyme: acyl-CoA:sn-glycerol-3-phosphate 1-O-acyltransferase, encoded by Aco015442, Aco010614, Aco009082, Aco009080, Aco014483, Aco009639, Aco016993, Aco031753, Aco013691, Aco013695, Aco013692, Aco005354, Aco002572, Aco015377
2. an acyl-CoA + a 2-lysophosphatidate => a phosphatidate + coenzyme A (EC 2.3.1.51)
   enzyme: acyl-CoA:1-acyl-sn-glycerol-3-phosphate 2-O-acyltransferase, encoded by Aco013958, Aco014406, Aco008446, Aco027210, Aco020738
3. H2O + a phosphatidate => phosphate + a 1,2-diacyl-sn-glycerol (EC 3.1.3.4)
   enzyme: phosphatidate phosphatase, encoded by Aco012059, Aco020413, Aco031850, Aco030628, Aco018316, Aco006708, Aco018728, Aco012777, Aco001545, Aco030508, Aco007014, Aco004014
   follows step 4
4. CTP + a 1,2-diacyl-sn-glycerol => CDP + a phosphatidate + H+ (EC 2.7.1.174)
   no enzyme is linked to this step in the database
5. 2 1,2-diacyl-sn-glycerol <=> a triacyl-sn-glycerol + a 2-acylglycerol (EC 2.3.1)
   no enzyme is linked to this step in the database
   follows step 3
6. a phosphatidylcholine + a 1,2-diacyl-sn-glycerol => a triacyl-sn-glycerol + a 2-lysophosphatidylcholine (EC 2.3.1.158)
   enzyme: Phospholipid:diacylglycerol acyltransferase, encoded by Aco006951, Aco002605, Aco014791
   follows step 3
7. a 1,2-diacyl-sn-glycerol + an acyl-CoA => a triacyl-sn-glycerol + coenzyme A (EC 2.3.1.20)
   enzyme: acyl-CoA:diacylglycerol acyltransferase, encoded by Aco015370, Aco031399, Aco008634, Aco020668, Aco006016, Aco006730, Aco020806, Aco020805, Aco004638, Aco004641, Aco015156, Aco022109, Aco009930, Aco018528
   follows step 3

Genes (48): Aco015442, Aco010614, Aco009082, Aco009080, Aco014483, Aco009639, Aco016993, Aco031753, Aco013691, Aco013695, Aco013692, Aco005354, Aco002572, Aco015377, Aco013958, Aco014406, Aco008446, Aco027210, Aco020738, Aco012059, Aco020413, Aco031850, Aco030628, Aco018316, Aco006708, Aco018728, Aco012777, Aco001545, Aco030508, Aco007014, Aco004014, Aco006951, Aco002605, Aco014791, Aco015370, Aco031399, Aco008634, Aco020668, Aco006016, Aco006730, Aco020806, Aco020805, Aco004638, Aco004641, Aco015156, Aco022109, Aco009930, Aco018528

The pathway described above is: diacylglycerol and triacylglycerol biosynthesis

Identifier: TRIGLSYN-PWY
Synonyms: triglyceride biosynthesis; Kennedy pathway; TAG biosynthesis
Pathway class: Fatty Acid and Lipid Biosynthesis
Linked pathways: a triacyl-sn-glycerol -> triacylglycerol degradation
Evidence in the reference record: experimental
References: PMID 22910056, 16135509, 2542283, 19150427

Summary (from the reference record of this pathway):
Triacylglycerol (TAG) is the major lipid reserve in plants and animals. The assembly of TAG occurs in the endoplasmic reticulum (ER). Four consecutive reactions are catalyzed by ER membrane bound enzymes. The two intermediates, phosphatidate and 1,2-diacylglycerol, are also substrates for the synthesis of membrane lipids glycosylglycerides and phosphoglycerides. Thus, the last step in the pathway, catalyzed by diacylglycerol acyltransferase, is the only dedicated step in triacylglycerol synthesis. The traditional Kennedy pathway does not include the reaction (EC 2.3.1.158, phospholipid:diacylglycerol acyltransferase, PDAT) where phospholipid is utilized as the acyl donor in TAG formation. The role of the PDAT route in TAG biosynthesis was clearly shown in yeast[PMID 10829075]. PDAT activity in plants was demonstrated in a few oil seed plants including caster bean[PMID 10829075]. The caster bean seeds have a high content of ricinoleat in the seed oil. Ricinoleat and other unusual fatty acids are modified from acyl groups linked to phospholipids, and transferred to TAG afterwards. PDAT was proposed playing an important role in the last step. However, the contribution of PDAT to TAG biosynthesis in other plants is not clear. Overexpressing or knockout of the Arabidopsis PDAT had no effect on TAG biosynthesis[PMID 15247387, 15907694]. The constitution of different species of saturated and unsaturated fatty acids at the sn-1, sn-2, and sn-3 positions of the glycerol backbone varies among different plants, and is determined by substrate specificities of the three acyltransferases involved in this pathway. The composition of distinct fatty acids in TAG determines the quality and property of lipids of different plants, and also contributes to cold temperature sensitivity of different plants.
